Organism: Byssothecium circinans. Proteins placed by automatic annotation (unreviewed entries).

Other members. Genes: CC80DRAFT_493955 (A0A6A5TYS7), CC80DRAFT_516897 (A0A6A5U2Q9), CC80DRAFT_407805 (A0A6A5U334)

Pathway: oxidative phosphorylation (energy metabolism) in Byssothecium circinans.
